L-kynurenine degradation in Neotamlana sedimentorum

Class: Amino-acid degradation. Proteins placed by automatic annotation (unreviewed entries).

Sub-pathway: L-alanine and anthranilate from L-kynurenine
Step 1 of 1: kynureninase (EC 3.7.1.3). Genes: kynU (PW52_08720, A0A0D7WBA7)
  3-hydroxy-L-kynurenine + H2O = 3-hydroxyanthranilate + L-alanine + H(+) [RHEA:25143]
  L-kynurenine + H2O = anthranilate + L-alanine + H(+) [RHEA:16813]
